Sec pathway in Rhodanobacter denitrificans 2APBS1

Genome GCF_000230695.2 (Gammaproteobacteria); 8 of 9 orthologous groups present.

- SecA, Preprotein translocase subunit SecA (COG0653): R2APBS1_RS15830 (WP_015448701.1, 913 aa)
- SecB, Preprotein translocase subunit SecB (COG1952): R2APBS1_RS17230 (WP_007513767.1, 167 aa)
- SecE, Preprotein translocase subunit SecE (COG0690): R2APBS1_RS04705 (WP_007514528.1, 131 aa)
- SecG, Protein translocase subunit SecG (COG1314): R2APBS1_RS10400 (WP_007508204.1, 153 aa)
- SecY, Preprotein translocase subunit SecY (COG0201): R2APBS1_RS04870 (WP_015447082.1, 440 aa)
- Srp, Signal recognition particle GTPase Srp/Ffh (COG0541): R2APBS1_RS05790 (WP_015447204.1, 459 aa)
- FtsY, Signal recognition particle GTPase FtsY (COG0552): R2APBS1_RS14730 (WP_015448531.1, 384 aa)
- YidC, Membrane protein insertase Oxa1/YidC/SpoIIIJ (COG0706): R2APBS1_RS19225 (WP_015449213.1, 578 aa)
Not found in this genome: Oxa1 (COG1422)
